One subsystem of Rhodotorula_sp_JG_1b (RamanLab/Metabolic-Modelling-of-the-ISS-Microbiome), a genome-scale metabolic model of Rhodotorula sp.: 21 reactions and 9 genes.
The model file names no subsystems; reactions are grouped by the subsystem or pathway that their identifiers have in BiGG, VMH, KEGG or MetaCyc, so a group may be only a fragment of its pathway.

reaction | equation | compartment | EC | gene rule | PMID
fatty-acid--CoA ligase (n-C26:0), peroxisomal | ATP + CoA + hexacosanoate <=> AMP + Hexacosanoyl-CoA + PPi | z6 | - | RHOSPDRAFT_21670 | -
fatty acid CoA ligase n C240 peroxisomal | ATP + CoA + tetracosanoate <=> AMP + PPi + tetracosanoyl-CoA (n-C24:0CoA) | z6 | - | RHOSPDRAFT_21670 | -
fatty acid CoA ligase octadecynoate | ATP + CoA + octadecadienoate n C182 <=> AMP + Octadecynoyl-CoA + PPi | cytosol | - | RHOSPDRAFT_26392 and RHOSPDRAFT_33168 | -
acetyl CoA carboxylase reversible reaction | Acetyl-CoA + ATP + H2CO3 <=> ADP + H+ + Malonyl-CoA + Phosphate | cytosol | 6.4.1.2 | RHOSPDRAFT_36903 | -
Malonyl CoA ACP transacylase | ACP + Malonyl-CoA <=> CoA + Malonyl-acyl-carrierprotein- | cytosol | 2.3.1.39, 2.3.1.85, 2.3.1.86 | RHOSPDRAFT_17435 and RHOSPDRAFT_19103 | -
fatty acyl ACP hydrolase | Dodecanoyl-ACP + H2O <=> ACP + ddca + H+ | cytosol | 3.1.2.21, 3.1.2.14 | RHOSPDRAFT_17435 and RHOSPDRAFT_19103 | -
Acetyl CoA ACP transacylase | ACP + Acetyl-CoA <=> Acetyl-ACP + CoA | cytosol | 2.3.1.38, 2.3.1.179, 2.3.1.85, 2.3.1.86, 2.3.1.180 | RHOSPDRAFT_17435 and RHOSPDRAFT_19103 | -
fatty acid CoA ligase hexadecanoate peroxisomal | ATP + CoA + Palmitate <=> AMP + Palmitoyl-CoA + PPi | z6 | 6.2.1.3 | RHOSPDRAFT_27524 | -
fatty acid CoA ligase hexadecanoate | ATP + CoA + Palmitate <=> AMP + Palmitoyl-CoA + PPi | cytosol | 6.2.1.3 | RHOSPDRAFT_26392 and RHOSPDRAFT_33168 | -
fatty acyl ACP synthase n C181ACP mitochondrial | 4 H+ + Malonyl-acyl-carrierprotein- + 3 NADPH + O2 + Palmitoyl-ACP => ACP + CO2 + 3 H2O + 3 NADP + cis-octadec-11-enoyl-[acyl-carrier protein] | m0 | - | RHOSPDRAFT_14039 and RHOSPDRAFT_32111 | -
Malonyl CoA ACP transacylase mitochondrial | ACP + Malonyl-CoA <=> CoA + Malonyl-acyl-carrierprotein- | m0 | 2.3.1.39, 2.3.1.85, 2.3.1.86 | RHOSPDRAFT_14039 and RHOSPDRAFT_32111 | -
fatty-acyl-ACP synthase (n-C12:0ACP), mitochondrial | Decanoyl-ACP + 3 H+ + Malonyl-acyl-carrierprotein- + 2 NADPH => ACP + CO2 + Dodecanoyl-ACP + H2O + 2 NADP | m0 | - | RHOSPDRAFT_14039 and RHOSPDRAFT_32111 | -
fatty-acyl-ACP synthase (n-C14:1ACP), mitochondrial | Dodecanoyl-ACP + 4 H+ + Malonyl-acyl-carrierprotein- + 3 NADPH + O2 => ACP + CO2 + 3 H2O + 3 NADP + Tetradecenoyl-ACP | m0 | - | RHOSPDRAFT_14039 and RHOSPDRAFT_32111 | -
Acetyl CoA ACP transacylase | ACP + Acetyl-CoA <=> Acetyl-ACP + CoA | m0 | 2.3.1.38, 2.3.1.179, 2.3.1.85, 2.3.1.86, 2.3.1.180 | RHOSPDRAFT_14039 and RHOSPDRAFT_32111 | -
fatty acyl-ACP synthase (n-C8:0ACP), mitochondrial, lumped reaction | Acetyl-ACP + 9 H+ + 3 Malonyl-acyl-carrierprotein- + 6 NADPH => 3 ACP + 3 CO2 + 3 H2O + 6 NADP + Octanoyl-ACP | m0 | - | RHOSPDRAFT_14039 and RHOSPDRAFT_32111 | -
fatty-acyl-ACP synthase (n-C10:0ACP), mitochondrial | 3 H+ + Malonyl-acyl-carrierprotein- + 2 NADPH + Octanoyl-ACP => ACP + CO2 + Decanoyl-ACP + H2O + 2 NADP | m0 | - | RHOSPDRAFT_14039 and RHOSPDRAFT_32111 | -
fatty acyl ACP synthase n C140ACP mitochondrial | Dodecanoyl-ACP + 3 H+ + Malonyl-acyl-carrierprotein- + 2 NADPH => ACP + CO2 + H2O + Myristoyl-ACP + 2 NADP | m0 | - | RHOSPDRAFT_14039 and RHOSPDRAFT_32111 | -
fatty acyl ACP synthase n C160ACP mitochondrial | 3 H+ + Malonyl-acyl-carrierprotein- + Myristoyl-ACP + 2 NADPH => ACP + CO2 + H2O + 2 NADP + Palmitoyl-ACP | m0 | - | RHOSPDRAFT_14039 and RHOSPDRAFT_32111 | -
fatty acyl ACP synthase n C180ACP mitochondrial | 3 H+ + Malonyl-acyl-carrierprotein- + 2 NADPH + Palmitoyl-ACP => ACP + CO2 + H2O + 2 NADP + Octadecanoyl ACP n C180ACP | m0 | - | RHOSPDRAFT_14039 and RHOSPDRAFT_32111 | -
fatty-acyl-ACP synthase (n-C18:2ACP), mitochondrial | 5 H+ + Malonyl-acyl-carrierprotein- + 4 NADPH + 2 O2 + Palmitoyl-ACP => ACP + CO2 + 5 H2O + 4 NADP + Octadecynoyl-ACP | m0 | - | RHOSPDRAFT_14039 and RHOSPDRAFT_32111 | -
fatty acyl ACP synthase n C161ACP mitochondrial | 4 H+ + Malonyl-acyl-carrierprotein- + Myristoyl-ACP + 3 NADPH + O2 => ACP + CO2 + 3 H2O + Hexadecenoyl-ACP + 3 NADP | m0 | - | RHOSPDRAFT_14039 and RHOSPDRAFT_32111 | -

Subsystem: Fatty acid biosynthesis